MapMan bin: Carbohydrate metabolism > nucleotide sugar biosynthesis > UDP-D-glucose 4-epimerase
Species: Coffea canephora
Database: MapMan bin assignment (PLAZA 5.0)
Identifier: 3.13.8
Parent bin: Carbohydrate metabolism > nucleotide sugar biosynthesis

Genes assigned to this bin (2):
- Cc08_g14210
- Cc08_g16160
